Organism: Pseudomonas endophytica. Proteins placed by automatic annotation (unreviewed entries).

Member: glycine hydroxymethyltransferase (EC 2.1.2.1). Genes: glyA (AQS70_06650, A0A0Q0XW09)
  (6R)-5,10-methylene-5,6,7,8-tetrahydrofolate + glycine + H2O = (6S)-5,6,7,8-tetrahydrofolate + L-serine [RHEA:15481]
Member: methylenetetrahydrofolate reductase (NADH) (EC 1.5.1.54); methylenetetrahydrofolate reductase [NAD(P)H] (EC 1.5.1.20). Genes: AQS70_08230 (A0A0Q0X2T0)
  (6S)-5-methyl-5,6,7,8-tetrahydrofolate + NAD(+) = (6R)-5,10-methylene-5,6,7,8-tetrahydrofolate + NADH + H(+) [RHEA:19821]
Member: methylenetetrahydrofolate dehydrogenase (NADP(+)) (EC 1.5.1.5); methenyltetrahydrofolate cyclohydrolase (EC 3.5.4.9). Genes: folD (AQS70_01685, A0A0Q0YXB9)
  (6R)-5,10-methylene-5,6,7,8-tetrahydrofolate + NADP(+) = (6R)-5,10-methenyltetrahydrofolate + NADPH [RHEA:22812]
  (6R)-5,10-methenyltetrahydrofolate + H2O = (6R)-10-formyltetrahydrofolate + H(+) [RHEA:23700]

Pathway: tetrahydrofolate interconversion (one-carbon metabolism) in Pseudomonas endophytica.
